Organism: Mycobacterium novum. Proteins placed by automatic annotation (unreviewed entries).

Member: phosphatidylglycerol--prolipoprotein diacylglyceryl transferase (EC 2.5.1.145). Genes: lgt (MNVM_39210, A0A7I7JSQ8)
  L-cysteinyl-[prolipoprotein] + a 1,2-diacyl-sn-glycero-3-phospho-(1'-sn-glycerol) = an S-1,2-diacyl-sn-glyceryl-L-cysteinyl-[prolipoprotein] + sn-glycerol 1-phosphate + H(+) [RHEA:56712]

Pathway: lipoprotein biosynthesis (diacylglyceryl transfer) (protein modification) in Mycobacterium novum.
